Organism: Hymenobacter psychrophilus. Proteins placed by automatic annotation (unreviewed entries).

Member: phosphatidylglycerol--prolipoprotein diacylglyceryl transferase (EC 2.5.1.145). Genes: lgt (SAMN04488069_10431, A0A1H3FDP9), lgt (SAMN04488069_10432, A0A1H3FE75)
  L-cysteinyl-[prolipoprotein] + a 1,2-diacyl-sn-glycero-3-phospho-(1'-sn-glycerol) = an S-1,2-diacyl-sn-glyceryl-L-cysteinyl-[prolipoprotein] + sn-glycerol 1-phosphate + H(+) [RHEA:56712]

Pathway: lipoprotein biosynthesis (diacylglyceryl transfer) (protein modification) in Hymenobacter psychrophilus.
